Pathway: Nitrotoluene degradation - Arthrobacter oryzae
KEGG pathway aod00633
Organism: Arthrobacter oryzae (Prokaryotes > Bacteria > Actinomycetota > Arthrobacter)
Projected from a reference pathway through KEGG orthologs, so not all of it need apply to this organism.
Class: Metabolism > Xenobiotics biodegradation and metabolism

[Reactions]
  Trinitrotoluene => 4-Hydroxylamino-2,6-dinitrotoluene. Trinitrotoluene + 2 NADPH + 2 H+ <=> 4-Hydroxylamino-2,6-dinitrotoluene + 2 NADP+ + H2O (R08014, EC 1.-.-.-). Catalysed by N-ethylmaleimide reductase: Q8Z05_12380.
  Trinitrotoluene => 4-Hydroxylamino-2,6-dinitrotoluene. Trinitrotoluene + 2 NADH + 2 H+ <=> 4-Hydroxylamino-2,6-dinitrotoluene + 2 NAD+ + H2O (R08017, EC 1.-.-.-). Catalysed by N-ethylmaleimide reductase: Q8Z05_12380.
  Trinitrotoluene => 2-Hydroxylamino-4,6-dinitrotoluene. Trinitrotoluene + 2 NADH + 2 H+ <=> 2-Hydroxylamino-4,6-dinitrotoluene + 2 NAD+ + H2O (R08042, EC 1.-.-.-). Catalysed by N-ethylmaleimide reductase: Q8Z05_12380.
